Purine nucleoside salvage in Gillisella taibaishanensis

Class: Purine metabolism. Proteins placed by automatic annotation (unreviewed entries).

Other members. Genes: BJF91_06335 (A0A1Q9A8D9)
